Organism: Solanum lycopersicum
Source: MapMan bin assignment (MapMan store resource 539)

Genes assigned to this bin (8):
LOC101246214, LOC101256891, LOC101257482, LOC101260540, LOC101267490, LOC104644341, Solyc06g075270, Solyc06g075300

MapMan bin: Protein homeostasis > protein storage > seed storage protein activities > 7S globulin family > globulin seed storage protein
Identifier: 19.5.1.4.2
Parent bin: Protein homeostasis > protein storage > seed storage protein activities > 7S globulin family
